Pathway: Porphyrin metabolism - Nitrosospira sp. NRS527
KEGG pathway niz00860
Organism: Nitrosospira sp. NRS527 (Prokaryotes > Bacteria > Betaproteobacteria > Nitrosospira)
Projected from a reference pathway through KEGG orthologs, so not all of it need apply to this organism.
Class: Metabolism > Metabolism of cofactors and vitamins

## Heme biosynthesis, plants and bacteria, glutamate => heme (module M00121, complete in this genome)
(1) L-Glutamate => L-Glutamyl-tRNA(Glu). tRNA(Glu) + L-Glutamate + ATP <=> L-Glutamyl-tRNA(Glu) + Diphosphate + AMP (R05578, EC 6.1.1.17). Catalysed by glutamyl-tRNA synthetase: NNRS527_01870.
(2) L-Glutamyl-tRNA(Glu) => (S)-4-Amino-5-oxopentanoate. L-Glutamyl-tRNA(Glu) + NADPH + H+ <=> (S)-4-Amino-5-oxopentanoate + tRNA(Glu) + NADP+ (R04109, EC 1.2.1.70). Catalysed by glutamyl-tRNA reductase: NNRS527_02948.
(3) (S)-4-Amino-5-oxopentanoate => 5-Aminolevulinate. 5-Aminolevulinate <=> (S)-4-Amino-5-oxopentanoate (R02272, EC 5.4.3.8). Catalysed by glutamate-1-semialdehyde 2,1-aminomutase: NNRS527_02916.
(4) 5-Aminolevulinate => Porphobilinogen. 2 5-Aminolevulinate <=> Porphobilinogen + 2 H2O (R00036, EC 4.2.1.24). Catalysed by porphobilinogen synthase: NNRS527_02227.
(5) Porphobilinogen => Hydroxymethylbilane. 4 Porphobilinogen + H2O <=> Hydroxymethylbilane + 4 Ammonia (R00084, EC 2.5.1.61). Catalysed by hydroxymethylbilane synthase: NNRS527_03012.
(6) Hydroxymethylbilane => Uroporphyrinogen III. Hydroxymethylbilane <=> Uroporphyrinogen III + H2O (R03165, EC 4.2.1.75). Catalysed by uroporphyrinogen-III synthase: NNRS527_03011.
(7) Uroporphyrinogen III => Coproporphyrinogen III. Uroporphyrinogen III <=> Coproporphyrinogen III + 4 CO2 (R03197, EC 4.1.1.37). Catalysed by uroporphyrinogen decarboxylase: NNRS527_00711.
(8) Coproporphyrinogen III => Protoporphyrinogen IX. Coproporphyrinogen III + Oxygen <=> Protoporphyrinogen IX + 2 CO2 + 2 H2O (R03220, EC 1.3.3.3). Catalysed by coproporphyrinogen III oxidase: NNRS527_00103.
(9) Protoporphyrinogen IX => Protoporphyrin. Protoporphyrinogen IX + 3 Acceptor <=> Protoporphyrin + 3 Reduced acceptor (R12605, EC 1.3.99.-). Catalysed by protoporphyrinogen IX oxidase: NNRS527_00708.
(10) Protoporphyrin => Heme. Protoporphyrin + Fe2+ <=> Heme + 2 H+ (R00310, EC 4.98.1.1). Catalysed by protoporphyrin/coproporphyrin ferrochelatase: NNRS527_02611.

## Siroheme biosynthesis, glutamyl-tRNA => siroheme (module M00846, complete in this genome)
(1) L-Glutamyl-tRNA(Glu) => (S)-4-Amino-5-oxopentanoate. Reaction R04109 (NNRS527_02948), as in step 2 of module M00121.
(2) (S)-4-Amino-5-oxopentanoate => 5-Aminolevulinate. Reaction R02272 (NNRS527_02916), as in step 3 of module M00121.
(3) 5-Aminolevulinate => Porphobilinogen. Reaction R00036 (NNRS527_02227), as in step 4 of module M00121.
(4) Porphobilinogen => Hydroxymethylbilane. Reaction R00084 (NNRS527_03012), as in step 5 of module M00121.
(5) Hydroxymethylbilane => Uroporphyrinogen III. Reaction R03165 (NNRS527_03011), as in step 6 of module M00121.
(6) Uroporphyrinogen III => Precorrin 2. 2 S-Adenosyl-L-methionine + Uroporphyrinogen III <=> 2 S-Adenosyl-L-homocysteine + Precorrin 2 (R03194, EC 2.1.1.107). Catalysed by uroporphyrin-III C-methyltransferase / precorrin-2 dehydrogenase / sirohydrochlorin ferrochelatase: NNRS527_02490.
(7) Precorrin 2 => Sirohydrochlorin. Precorrin 2 + NAD+ <=> Sirohydrochlorin + NADH + H+ (R03947, EC 1.3.1.76). Catalysed by uroporphyrin-III C-methyltransferase / precorrin-2 dehydrogenase / sirohydrochlorin ferrochelatase: NNRS527_02490.
(8) Sirohydrochlorin => Siroheme. Siroheme + 2 H+ <=> Fe2+ + Sirohydrochlorin (R02864, EC 4.99.1.4). Catalysed by uroporphyrin-III C-methyltransferase / precorrin-2 dehydrogenase / sirohydrochlorin ferrochelatase: NNRS527_02490.

## Further reactions
  Cob(II)yrinate a,c diamide => Adenosyl cobyrinate a,c diamide. 2 ATP + 2 Cob(II)yrinate a,c diamide + [Reduced NADPH---hemoprotein reductase] <=> 2 Triphosphate + 2 Adenosyl cobyrinate a,c diamide + [Oxidized NADPH---hemoprotein reductase] (R12184, EC 2.5.1.17). Catalysed by cob(I)alamin adenosyltransferase: NNRS527_02967.
  Adenosyl cobyrinate hexaamide => Adenosyl cobinamide. ATP + Adenosyl cobyrinate hexaamide + (R)-1-Aminopropan-2-ol <=> ADP + Orthophosphate + Adenosyl cobinamide (R07302, EC 6.3.1.10). Catalysed by adenosylcobinamide-phosphate synthase: NNRS527_02186.
  Adenosyl cobyrinate hexaamide => Adenosyl cobinamide phosphate. Adenosyl cobyrinate hexaamide + D-1-Aminopropan-2-ol O-phosphate + ATP <=> Adenosyl cobinamide phosphate + ADP + Orthophosphate (R06529, EC 6.3.1.10). Catalysed by adenosylcobinamide-phosphate synthase: NNRS527_02186.
  Coproporphyrin III => Fe-coproporphyrin III. Fe-coproporphyrin III + 2 H+ <=> Coproporphyrin III + Fe2+ (R11329, EC 4.99.1.9). Catalysed by protoporphyrin/coproporphyrin ferrochelatase: NNRS527_02611.
  Cob(I)yrinate a,c diamide => Adenosyl cobyrinate a,c diamide. Cob(I)yrinate a,c diamide + ATP <=> Adenosyl cobyrinate a,c diamide + Triphosphate (R05220, EC 2.5.1.17). Catalysed by cob(I)alamin adenosyltransferase: NNRS527_02967.
  Uroporphyrinogen I => Coproporphyrinogen I. Uroporphyrinogen I <=> Coproporphyrinogen I + 4 CO2 (R04972, EC 4.1.1.37). Catalysed by uroporphyrinogen decarboxylase: NNRS527_00711.
  Fe2+ => Fe3+. Oxygen + 4 Fe2+ + 4 H+ <=> 4 Fe3+ + 2 H2O (R00078, EC 1.16.3.1). Catalysed by bacterioferritin: NNRS527_02558, NNRS527_02570.
  Heme => Heme O. Heme + H2O + trans,trans-Farnesyl diphosphate <=> Heme O + Diphosphate (R07411, EC 2.5.1.141). Catalysed by heme o synthase: NNRS527_00164.
  Heme O => Heme A. Heme O + H2O + 2 Acceptor <=> Heme A + 2 Reduced acceptor (R07412, EC 1.17.99.9). Catalysed by heme a synthase: NNRS527_01255.
  Cob(I)alamin => Cobamide coenzyme. ATP + Cob(I)alamin <=> Triphosphate + Cobamide coenzyme (R01492, EC 2.5.1.17). Catalysed by cob(I)alamin adenosyltransferase: NNRS527_02967.
  Cobinamide => Adenosyl cobinamide. ATP + Cobinamide <=> Triphosphate + Adenosyl cobinamide (R07268, EC 2.5.1.17). Catalysed by cob(I)alamin adenosyltransferase: NNRS527_02967.

## Modules complete in this genome
  Heme biosynthesis, plants and bacteria, glutamate => heme (M00121)
  Siroheme biosynthesis, glutamyl-tRNA => siroheme (M00846)
